Organism: Marchantia polymorpha
Source: MapMan bin assignment (MapMan store resource 538)

Genes assigned to this bin (1):
- mapoly0058s0048

MapMan bin: Cell division > plastid division > thylakoid organisation > membrane fusion protein (VIPP)
Identifier: 13.5.3.4
Parent bin: Cell division > plastid division > thylakoid organisation
